Pathway: Vitamin B6 metabolism - Geochorda subterranea
KEGG pathway gsc00750
Organism: Geochorda subterranea (Prokaryotes > Bacteria > other Bacillota > Geochorda)
Derived from the reference map by orthology, which does not show that the pathway is active here.
Only part of this genome's gene assignments is listed here.
Class: Metabolism > Metabolism of cofactors and vitamins

Reactions
* D-Ribose 5-phosphate + D-Glyceraldehyde 3-phosphate + L-Glutamine => Pyridoxal phosphate. D-Ribose 5-phosphate + D-Glyceraldehyde 3-phosphate + L-Glutamine <=> Pyridoxal phosphate + L-Glutamate + 3 H2O + Orthophosphate (R10089, EC 4.3.3.6). Catalysed by pyridoxal 5'-phosphate synthase pdxS subunit: pdxS (VLY81_13300).
